UDP-N-acetyl-alpha-D-glucosamine biosynthesis in Meira miltonrushii

Class: Nucleotide-sugar biosynthesis. Proteins placed by automatic annotation (unreviewed entries).

Sub-pathway: N-acetyl-alpha-D-glucosamine 1-phosphate from alpha-D-glucosamine 6-phosphate (route I)
Step 1 of 2: glucosamine-phosphate N-acetyltransferase (EC 2.3.1.4). Genes: FA14DRAFT_187371 (A0A316VI80)
  D-glucosamine 6-phosphate + acetyl-CoA = N-acetyl-D-glucosamine 6-phosphate + CoA + H(+) [RHEA:10292]
Step 2 of 2: phosphoacetylglucosamine mutase (EC 5.4.2.3). Genes: FA14DRAFT_133321 (A0A316VGW1)
  N-acetyl-alpha-D-glucosamine 1-phosphate = N-acetyl-D-glucosamine 6-phosphate [RHEA:23804]

Sub-pathway: alpha-D-glucosamine 6-phosphate from D-fructose 6-phosphate
Step 1 of 1: glutamine--fructose-6-phosphate transaminase (isomerizing) (EC 2.6.1.16). Genes: FA14DRAFT_162681 (A0A316V483)
  D-fructose 6-phosphate + L-glutamine = D-glucosamine 6-phosphate + L-glutamate [RHEA:13237]

Not placed at a step:
Other members. Genes: FA14DRAFT_161419 (A0A316V884), FA14DRAFT_189271 (A0A316VIF1)
